Ubiquinone and other terpenoid-quinone biosynthesis - Catellatospora sp. IY07-71
KEGG pathway cati00130
Organism: Catellatospora sp. IY07-71 (Prokaryotes > Bacteria > Actinomycetota > Catellatospora)
Projected from a reference pathway through KEGG orthologs, so not all of it need apply to this organism.
Class: Metabolism > Metabolism of cofactors and vitamins

## Menaquinone biosynthesis, futalosine pathway (module M00930, complete in this genome)
1. Chorismate => 3-[(1-Carboxyvinyl)oxy]benzoate. Chorismate <=> 3-[(1-Carboxyvinyl)oxy]benzoate + H2O (R10666, EC 4.2.1.151). Catalysed by chorismate dehydratase: mqnA (CS0771_16080).
2. 3-[(1-Carboxyvinyl)oxy]benzoate => 6-Amino-6-deoxyfutalosine. S-Adenosyl-L-methionine + 3-[(1-Carboxyvinyl)oxy]benzoate + H2O <=> 6-Amino-6-deoxyfutalosine + L-Methionine + HCO3- (R10667, EC 2.5.1.120). Catalysed by aminodeoxyfutalosine synthase: mqnE (CS0771_15980).
3. 6-Amino-6-deoxyfutalosine => Futalosine. 6-Amino-6-deoxyfutalosine + H2O <=> Futalosine + Ammonia (R10695, EC 3.5.4.40). Catalysed by aminodeoxyfutalosine deaminase: CS0771_36100.
4. Futalosine => Dehypoxanthine futalosine. Futalosine + H2O <=> Dehypoxanthine futalosine + Hypoxanthine (R08587, EC 3.2.2.26). Catalysed by futalosine hydrolase: mqnB (CS0771_17020).
5. Dehypoxanthine futalosine => Cyclic dehypoxanthine futalosine. Dehypoxanthine futalosine + S-Adenosyl-L-methionine <=> Cyclic dehypoxanthine futalosine + 5'-Deoxyadenosine + L-Methionine (R08588, EC 1.21.98.1). Catalysed by cyclic dehypoxanthinyl futalosine synthase: mqnC (CS0771_16160).
6. Cyclic dehypoxanthine futalosine => 1,4-Dihydroxy-6-naphthoate. Cyclic dehypoxanthine futalosine <=> 1,4-Dihydroxy-6-naphthoate + Glycerone (R08589, EC 4.1.99.29). Catalysed by 5,8-dihydroxy-2-naphthoate synthase: mqnD (CS0771_16990).

## Further reactions
* gamma-Tocopherol => alpha-Tocopherol. S-Adenosyl-L-methionine + gamma-Tocopherol <=> S-Adenosyl-L-homocysteine + alpha-Tocopherol (R07236, EC 2.1.1.95). Catalysed by tocopherol O-methyltransferase: CS0771_28010.
* delta-Tocopherol => beta-Tocopherol. delta-Tocopherol + S-Adenosyl-L-methionine <=> beta-Tocopherol + S-Adenosyl-L-homocysteine (R07504, EC 2.1.1.95). Catalysed by tocopherol O-methyltransferase: CS0771_28010.
* gamma-Tocotrienol => alpha-Tocotrienol. S-Adenosyl-L-methionine + gamma-Tocotrienol <=> S-Adenosyl-L-homocysteine + alpha-Tocotrienol (R10491, EC 2.1.1.95). Catalysed by tocopherol O-methyltransferase: CS0771_28010.
* delta-Tocotrienol => beta-Tocotrienol. S-Adenosyl-L-methionine + delta-Tocotrienol <=> S-Adenosyl-L-homocysteine + beta-Tocotrienol (R10492, EC 2.1.1.95). Catalysed by tocopherol O-methyltransferase: CS0771_28010.
* (1R,6R)-6-Hydroxy-2-succinylcyclohexa-2,4-diene-1-carboxylate => 2-Succinylbenzoate. 2-Succinylbenzoate + H2O <=> (1R,6R)-6-Hydroxy-2-succinylcyclohexa-2,4-diene-1-carboxylate (R04031, EC 4.2.1.113). Catalysed by o-succinylbenzoate synthase: menC (CS0771_66660).
* 4-Hydroxybenzoate + all-trans-Polyprenyl diphosphate => 4-Hydroxy-3-polyprenylbenzoate. all-trans-Polyprenyl diphosphate + 4-Hydroxybenzoate <=> 4-Hydroxy-3-polyprenylbenzoate + Diphosphate (R05000, EC 2.5.1.39). Catalysed by 4-hydroxybenzoate polyprenyltransferase: ubiA (CS0771_15890).
* 2-Methoxy-6-all-trans-polyprenyl-1,4-benzoquinol => 5-Methoxy-2-methyl-3-(all-trans-polyprenyl)benzene-1,4-diol. S-Adenosyl-L-methionine + 2-Methoxy-6-all-trans-polyprenyl-1,4-benzoquinol <=> S-Adenosyl-L-homocysteine + 5-Methoxy-2-methyl-3-(all-trans-polyprenyl)benzene-1,4-diol (R09737, EC 2.1.1.201). Catalysed by demethylmenaquinone methyltransferase / 2-methoxy-6-polyprenyl-1,4-benzoquinol methylase: menG (CS0771_16180).
* 1,4-Dihydroxy-2-naphthoate + all-trans-Polyprenyl diphosphate => Demethylmenaquinol. all-trans-Polyprenyl diphosphate + 1,4-Dihydroxy-2-naphthoate <=> Demethylmenaquinol + Diphosphate + CO2 (R10757, EC 2.5.1.74). Catalysed by 1,4-dihydroxy-2-naphthoate polyprenyltransferase: CS0771_51440.
* Demethylmenaquinol => Menaquinol. Demethylmenaquinol + S-Adenosyl-L-methionine <=> Menaquinol + S-Adenosyl-L-homocysteine (R09736, EC 2.1.1.163). Catalysed by demethylmenaquinone methyltransferase / 2-methoxy-6-polyprenyl-1,4-benzoquinol methylase: menG.
* 4-Hydroxy-3-polyprenylbenzoate => 2-Polyprenylphenol. 2-Polyprenylphenol + CO2 <=> 4-Hydroxy-3-polyprenylbenzoate (R04985, EC 4.1.1.98). Catalysed by 4-hydroxy-3-polyprenylbenzoate decarboxylase: CS0771_15880; flavin prenyltransferase: ubiX (CS0771_15900).
* Phylloquinone => Phylloquinol. Phylloquinone + NADH + H+ <=> Phylloquinol + NAD+ (R03816, EC 1.6.5.2). Catalysed by NAD(P)H dehydrogenase (quinone): CS0771_34920, CS0771_37680.
* Menaquinone => Menaquinol. Menaquinone + H+ + NADH <=> Menaquinol + NAD+ (R02964, EC 1.6.5.2). Catalysed by NAD(P)H dehydrogenase (quinone): CS0771_34920, CS0771_37680.
* 3-(4-Hydroxyphenyl)pyruvate => Homogentisate. 3-(4-Hydroxyphenyl)pyruvate + Oxygen <=> Homogentisate + CO2 (R02521, EC 1.13.11.27). Catalysed by 4-hydroxyphenylpyruvate dioxygenase: CS0771_09990.
* 2-Polyprenyl-6-methoxy-1,4-benzoquinone + S-Adenosyl-L-methionine <=> 2-Polyprenyl-3-methyl-6-methoxy-1,4-benzoquinone + S-Adenosyl-L-homocysteine (R08774). Catalysed by demethylmenaquinone methyltransferase / 2-methoxy-6-polyprenyl-1,4-benzoquinol methylase: menG.

## Modules complete in this genome
* Menaquinone biosynthesis, futalosine pathway (M00930)
